AALP_AA5G105800 targets
Arabis alpina, PlantRegMap

Method: promoter motif matches that lie in conserved elements or pass the FunTFBS conservation filter

Targets with a functional binding site (FunTFBS) (63):
AALP_AA1G019700, AALP_AA1G067800, AALP_AA1G069700, AALP_AA1G095900, AALP_AA1G097900, AALP_AA1G237800, AALP_AA1G237900, AALP_AA1G244900, AALP_AA1G251900, AALP_AA1G332500, AALP_AA2G018600, AALP_AA2G096300, AALP_AA2G138900, AALP_AA2G160200, AALP_AA2G200800, AALP_AA3G001900, AALP_AA3G014700, AALP_AA3G035600, AALP_AA3G151400, AALP_AA3G151500, AALP_AA3G152500, AALP_AA3G172000, AALP_AA3G172700, AALP_AA3G236600, AALP_AA3G253600,
AALP_AA3G266600, AALP_AA3G297900, AALP_AA4G035100, AALP_AA4G043300, AALP_AA4G107300, AALP_AA4G131200, AALP_AA4G153800, AALP_AA4G156100, AALP_AA4G171600, AALP_AA4G258500, AALP_AA5G034000, AALP_AA5G105800, AALP_AA5G206500, AALP_AA6G031200, AALP_AA6G045800, AALP_AA6G278400, AALP_AA6G319100, AALP_AA6G343300, AALP_AA6G351700, AALP_AA6G351800, AALP_AA7G021900, AALP_AA7G059500, AALP_AA7G070200, AALP_AA7G224000, AALP_AA7G251700,
AALP_AA8G043500, AALP_AA8G043600, AALP_AA8G090500, AALP_AA8G101100, AALP_AA8G225300, AALP_AA8G347000, AALP_AA8G352000, AALP_AA8G396700, AALP_AA8G478800, AALP_AAs42556U000800, AALP_AAs49446U000100, AALP_AAs60910U000100, AALP_AAs74908U000300

Targets with a motif in a conserved element (462):
AALP_AA1G000600, AALP_AA1G018200, AALP_AA1G018400, AALP_AA1G019400, AALP_AA1G022300, AALP_AA1G023700, AALP_AA1G029200, AALP_AA1G037600, AALP_AA1G047400, AALP_AA1G047500, AALP_AA1G057500, AALP_AA1G062600, AALP_AA1G066200, AALP_AA1G073200, AALP_AA1G074400, AALP_AA1G076000, AALP_AA1G078700, AALP_AA1G078900, AALP_AA1G083500, AALP_AA1G097000, AALP_AA1G104700, AALP_AA1G112200, AALP_AA1G112500, AALP_AA1G112900, AALP_AA1G114500,
AALP_AA1G121400, AALP_AA1G126000, AALP_AA1G138100, AALP_AA1G142300, AALP_AA1G145600, AALP_AA1G153700, AALP_AA1G154100, AALP_AA1G160400, AALP_AA1G164500, AALP_AA1G169200, AALP_AA1G172800, AALP_AA1G174200, AALP_AA1G184000, AALP_AA1G185500, AALP_AA1G185700, AALP_AA1G191100, AALP_AA1G203300, AALP_AA1G205300, AALP_AA1G207500, AALP_AA1G208200, AALP_AA1G208700, AALP_AA1G208800, AALP_AA1G227000, AALP_AA1G232100, AALP_AA1G232200,
AALP_AA1G242100, AALP_AA1G256300, AALP_AA1G260000, AALP_AA1G265100, AALP_AA1G266600, AALP_AA1G276900, AALP_AA1G279300, AALP_AA1G289000, AALP_AA1G289300, AALP_AA1G290100, AALP_AA1G294700, AALP_AA1G295000, AALP_AA1G295100, AALP_AA1G339900, AALP_AA1G347100, AALP_AA2G004300, AALP_AA2G010200, AALP_AA2G016100, AALP_AA2G018700, AALP_AA2G024100, AALP_AA2G026900, AALP_AA2G029800, AALP_AA2G036900, AALP_AA2G046500, AALP_AA2G050200,
AALP_AA2G059000, AALP_AA2G074300, AALP_AA2G079300, AALP_AA2G090100, AALP_AA2G094400, AALP_AA2G113100, AALP_AA2G115300, AALP_AA2G115500, AALP_AA2G120400, AALP_AA2G138400, AALP_AA2G146000, AALP_AA2G157900, AALP_AA2G166800, AALP_AA2G166900, AALP_AA2G167100, AALP_AA2G178600, AALP_AA2G178700, AALP_AA2G184700, AALP_AA2G184800, AALP_AA2G189100, AALP_AA2G191600, AALP_AA2G197500, AALP_AA2G201100, AALP_AA2G209200, AALP_AA2G210400,
AALP_AA2G222500, AALP_AA2G229300, AALP_AA2G247300, AALP_AA2G254300, AALP_AA3G000600, AALP_AA3G004700, AALP_AA3G007600, AALP_AA3G013700, AALP_AA3G016500, AALP_AA3G018300, AALP_AA3G019600, AALP_AA3G042500, AALP_AA3G046200, AALP_AA3G061900, AALP_AA3G068900, AALP_AA3G074700, AALP_AA3G078400, AALP_AA3G090500, AALP_AA3G096700, AALP_AA3G099300, AALP_AA3G100500, AALP_AA3G100600, AALP_AA3G119800, AALP_AA3G121900, AALP_AA3G125200,
AALP_AA3G136100, AALP_AA3G137600, AALP_AA3G139000, AALP_AA3G145900, AALP_AA3G147100, AALP_AA3G153700, AALP_AA3G162900, AALP_AA3G167100, AALP_AA3G171800, AALP_AA3G174600, AALP_AA3G180600, AALP_AA3G182700, AALP_AA3G182800, AALP_AA3G194900, AALP_AA3G199400, AALP_AA3G212500, AALP_AA3G216300, AALP_AA3G221000, AALP_AA3G223700, AALP_AA3G225100, AALP_AA3G229600, AALP_AA3G232800, AALP_AA3G245300, AALP_AA3G246600, AALP_AA3G249400,
AALP_AA3G254400, AALP_AA3G254500, AALP_AA3G272100, AALP_AA3G289400, AALP_AA3G294200, AALP_AA3G302800, AALP_AA3G303700, AALP_AA3G312100, AALP_AA3G318400, AALP_AA3G326500, AALP_AA3G344000, AALP_AA3G347100, AALP_AA3G365000, AALP_AA3G368500, AALP_AA3G376700, AALP_AA3G376800, AALP_AA4G005700, AALP_AA4G022800, AALP_AA4G028000, AALP_AA4G029600, AALP_AA4G042300, AALP_AA4G045600, AALP_AA4G048700, AALP_AA4G051600, AALP_AA4G054300,
AALP_AA4G055500, AALP_AA4G068700, AALP_AA4G073900, AALP_AA4G080000, AALP_AA4G119500, AALP_AA4G140900, AALP_AA4G143000, AALP_AA4G149600, AALP_AA4G153200, AALP_AA4G153300, AALP_AA4G156000, AALP_AA4G158700, AALP_AA4G162100, AALP_AA4G162500, AALP_AA4G165700, AALP_AA4G177300, AALP_AA4G187200, AALP_AA4G195400, AALP_AA4G200000, AALP_AA4G204000, AALP_AA4G204700, AALP_AA4G204800, AALP_AA4G206200, AALP_AA4G207300, AALP_AA4G213100,
AALP_AA4G216500, AALP_AA4G218600, AALP_AA4G224300, AALP_AA4G235000, AALP_AA4G235700, AALP_AA4G254300, AALP_AA4G257400, AALP_AA4G258700, AALP_AA4G263300, AALP_AA4G264600, AALP_AA4G266800, AALP_AA4G268700, AALP_AA4G272600, AALP_AA4G272900, AALP_AA4G273100, AALP_AA5G002900, AALP_AA5G020300, AALP_AA5G022100, AALP_AA5G028100, AALP_AA5G031800, AALP_AA5G033900, AALP_AA5G034500, AALP_AA5G042800, AALP_AA5G045300, AALP_AA5G053000,
AALP_AA5G060000, AALP_AA5G077000, AALP_AA5G077100, AALP_AA5G081400, AALP_AA5G084000, AALP_AA5G087800, AALP_AA5G090500, AALP_AA5G108000, AALP_AA5G112700, AALP_AA5G118300, AALP_AA5G129100, AALP_AA5G130300, AALP_AA5G142400, AALP_AA5G148700, AALP_AA5G165800, AALP_AA5G173600, AALP_AA5G178900, AALP_AA5G179300, AALP_AA5G202800, AALP_AA5G205500, AALP_AA5G205600, AALP_AA5G213100, AALP_AA5G214100, AALP_AA5G215600, AALP_AA5G215700,
AALP_AA5G235800, AALP_AA5G237500, AALP_AA5G248200, AALP_AA5G251300, AALP_AA5G270900, AALP_AA5G272500, AALP_AA5G280100, AALP_AA5G290600, AALP_AA6G002600, AALP_AA6G007800, AALP_AA6G015900, AALP_AA6G016000, AALP_AA6G017400, AALP_AA6G026200, AALP_AA6G027800, AALP_AA6G030100, AALP_AA6G030700, AALP_AA6G035200, AALP_AA6G037100, AALP_AA6G037300, AALP_AA6G046400, AALP_AA6G052500, AALP_AA6G054300, AALP_AA6G054400, AALP_AA6G081700,
AALP_AA6G086200, AALP_AA6G089000, AALP_AA6G092500, AALP_AA6G102800, AALP_AA6G118300, AALP_AA6G121900, AALP_AA6G123700, AALP_AA6G124300, AALP_AA6G127200, AALP_AA6G148900, AALP_AA6G154700, AALP_AA6G156000, AALP_AA6G168500, AALP_AA6G174000, AALP_AA6G185900, AALP_AA6G209500, AALP_AA6G226700, AALP_AA6G235800, AALP_AA6G258300, AALP_AA6G263900, AALP_AA6G265300, AALP_AA6G276100, AALP_AA6G294300, AALP_AA6G296900, AALP_AA6G305600,
AALP_AA6G320200, AALP_AA6G328300, AALP_AA6G331500, AALP_AA6G359300, AALP_AA7G010500, AALP_AA7G025800, AALP_AA7G029500, AALP_AA7G031200, AALP_AA7G039900, AALP_AA7G048200, AALP_AA7G056700, AALP_AA7G091500, AALP_AA7G101400, AALP_AA7G101500, AALP_AA7G107100, AALP_AA7G110000, AALP_AA7G110200, AALP_AA7G115600, AALP_AA7G131200, AALP_AA7G138400, AALP_AA7G143000, AALP_AA7G150300, AALP_AA7G150400, AALP_AA7G154300, AALP_AA7G154800,
AALP_AA7G158900, AALP_AA7G159000, AALP_AA7G163000, AALP_AA7G164300, AALP_AA7G165300, AALP_AA7G165400, AALP_AA7G171000, AALP_AA7G192900, AALP_AA7G214600, AALP_AA7G218100, AALP_AA7G226000, AALP_AA7G226100, AALP_AA7G230000, AALP_AA7G234500, AALP_AA7G235500, AALP_AA7G238700, AALP_AA7G245600, AALP_AA7G257000, AALP_AA7G257500, AALP_AA7G259200, AALP_AA7G265000, AALP_AA7G271000, AALP_AA8G002800, AALP_AA8G003100, AALP_AA8G009000,
AALP_AA8G015800, AALP_AA8G023900, AALP_AA8G040200, AALP_AA8G043400, AALP_AA8G044500, AALP_AA8G047400, AALP_AA8G049900, AALP_AA8G050000, AALP_AA8G064400, AALP_AA8G069200, AALP_AA8G072000, AALP_AA8G077400, AALP_AA8G077500, AALP_AA8G078200, AALP_AA8G089300, AALP_AA8G090800, AALP_AA8G092800, AALP_AA8G092900, AALP_AA8G099200, AALP_AA8G112500, AALP_AA8G112900, AALP_AA8G123900, AALP_AA8G127500, AALP_AA8G143900, AALP_AA8G144900,
AALP_AA8G160300, AALP_AA8G161100, AALP_AA8G170400, AALP_AA8G187800, AALP_AA8G190200, AALP_AA8G191700, AALP_AA8G196500, AALP_AA8G198400, AALP_AA8G218600, AALP_AA8G230500, AALP_AA8G233600, AALP_AA8G243700, AALP_AA8G243800, AALP_AA8G252300, AALP_AA8G252800, AALP_AA8G253000, AALP_AA8G255100, AALP_AA8G255200, AALP_AA8G257900, AALP_AA8G268300, AALP_AA8G281700, AALP_AA8G292200, AALP_AA8G296800, AALP_AA8G297000, AALP_AA8G307500,
AALP_AA8G314900, AALP_AA8G322700, AALP_AA8G325700, AALP_AA8G331600, AALP_AA8G335700, AALP_AA8G340200, AALP_AA8G348100, AALP_AA8G362300, AALP_AA8G363800, AALP_AA8G366700, AALP_AA8G369100, AALP_AA8G373100, AALP_AA8G373200, AALP_AA8G376700, AALP_AA8G383100, AALP_AA8G397900, AALP_AA8G404100, AALP_AA8G415400, AALP_AA8G417100, AALP_AA8G422400, AALP_AA8G423300, AALP_AA8G423800, AALP_AA8G425000, AALP_AA8G432600, AALP_AA8G435200,
AALP_AA8G436500, AALP_AA8G438000, AALP_AA8G440600, AALP_AA8G443300, AALP_AA8G443800, AALP_AA8G446800, AALP_AA8G451400, AALP_AA8G451500, AALP_AA8G455600, AALP_AA8G458500, AALP_AA8G470300, AALP_AA8G471600, AALP_AA8G480800, AALP_AA8G481700, AALP_AA8G490800, AALP_AA8G491600, AALP_AA8G494300, AALP_AA8G506400, AALP_AA8G513700, AALP_AA8G513900, AALP_AA8G515300, AALP_AA8G517500, AALP_AAs39041U000100, AALP_AAs42556U000100, AALP_AAs44053U000200,
AALP_AAs45060U000400, AALP_AAs45452U000100, AALP_AAs47561U001000, AALP_AAs48252U000500, AALP_AAs50850U000500, AALP_AAs51321U001000, AALP_AAs54686U000100, AALP_AAs58843U000200, AALP_AAs59600U000200, AALP_AAs62505U000100, AALP_AAs65529U000400, AALP_AAs67696U000200
